A KEGG organism pathway
Organism: Komagataeibacter medellinensis (Prokaryotes > Bacteria > Alphaproteobacteria > Komagataeibacter)
The steps and any description are KEGG's general ones. This genome's genes are matched to them by orthology.

## Reactions
- L-Methionine => S-Adenosyl-L-methionine. Orthophosphate + Diphosphate + S-Adenosyl-L-methionine <=> ATP + L-Methionine + H2O (R00177, EC 2.5.1.6). Catalysed by S-adenosylmethionine synthetase: GLX_18200.
- cis-beta-D-Glucosyl-2-hydroxycinnamate => cis-2-Hydroxycinnamate. cis-beta-D-Glucosyl-2-hydroxycinnamate + H2O <=> cis-2-Hydroxycinnamate + D-Glucose (R04998, EC 3.2.1.21). Catalysed by beta-glucosidase: GLX_23850, GLX_25110.
- 3-Dehydroshikimate => 3,5-Dehydroshikimate. 3-Dehydroshikimate + NADP+ <=> 3,5-Dehydroshikimate + NADPH + H+ (R12885, EC 1.1.1.25). Catalysed by shikimate dehydrogenase: GLX_00190.

Name of this pathway: Biosynthesis of various plant secondary metabolites - Komagataeibacter medellinensis
KEGG pathway gxy00999
Class: Metabolism > Biosynthesis of other secondary metabolites
